Heme O biosynthesis in Devosia crocina

Class: Porphyrin-containing compound metabolism. Proteins placed by automatic annotation (unreviewed entries).

Sub-pathway: heme O from protoheme
Step 1 of 1: heme o synthase (EC 2.5.1.141). Genes: ctaB (SAMN05216456_2434, A0A1I7NNU5)
  heme b + (2E,6E)-farnesyl diphosphate + H2O = Fe(II)-heme o + diphosphate [RHEA:28070]
